# Protein biosynthesis > ribosome biogenesis > small ribosomal subunit (SSU) > SSU processome > pre-40S ribosomal subunit nuclear assembly > UtpA module > assembly factor (SWA1)

Organism: Glycine max
Source: MapMan bin assignment (PLAZA 5.0)

Genes assigned to this bin (2):
- LOC100806066 (protein SLOW WALKER 1)
- LOC102668105 (protein SLOW WALKER 1)

Identifier: 17.1.3.2.1.2.3
Parent bin: Protein biosynthesis > ribosome biogenesis > small ribosomal subunit (SSU) > SSU processome > pre-40S ribosomal subunit nuclear assembly > UtpA module
